Target: TM9SF4
Organism: Homo sapiens
Evidence: text mining, prediction, high-throughput screens or automatic expansion of pathway diagrams; not curated as such by hand
Identifier: Q92544
Protein name: Transmembrane 9 superfamily member 4

Text-mined or predicted regulation:
- Transcription factors without a cited paper, each regulates transcription of TM9SF4: CTCF, EGR1, ETS1, FOS, FOXA1, MITF, SOX2, STAT1, TFAP2C, ZNF263 [PAZAR, DoRothEA confidence D]; HNF4A [JASPAR, PAZAR, DoRothEA confidence C]; JUND, MAX, NR3C1, SIX5, YY1 [ENCODE-proximal]; ZNF318, ZNF584, ZNF644 [ReMap, DoRothEA confidence D]